A KEGG organism pathway
Organism: Saccharothrix sp. 6-C (Prokaryotes > Bacteria > Actinomycetota > Saccharothrix)
Derived from the reference map by orthology, which does not show that the pathway is active here.
Only part of this genome's gene assignments is listed here.

[Genes]
- ptsP (IOD16_36420): phosphoenolpyruvate-protein phosphotransferase (PTS system enzyme I) [K08483; EC 2.7.3.9]

Name of this pathway: Phosphotransferase system (PTS) - Saccharothrix sp. 6-C
KEGG pathway sacx02060
Class: Environmental Information Processing > Membrane transport

The phosphoenolpyruvate (PEP)-dependent phosphotransferase system (PTS) is a major mechanism used by bacteria for uptake of carbohydrates, particularly hexoses, hexitols, and disaccharides, where the source of energy is from PEP. The PTS consists of two general components, enzyme I (EI) and histidine phosphocarrier protein (HPr), and of membrane-bound sugar specific permeases (enzymes II). Each enzyme II (EII) complex consists of one or two hydrophobic integral membrane domains (domains C and D) and two hydrophilic domains (domains A and B). EII complexes may exist as distinct proteins or as a single multidomain protein. The PTS catalyzes the uptake of carbohydrates and their conversion into their respective phosphoesters during transport. There are four successive phosphoryl transfers in the PTS. Initial autophosphorylation of EI, using PEP as a substrate, is followed by transfer of the phosphoryl group from EI to HPr. EIIA catalyzes the self-phosphoryl transfer from HPr after which the phosphoryl group is transferred to histidine or cysteine residues of EIIB. The sugar is transported through the membrane-bound EIIC and is phosphorylated by the appropriate sugar-specific EIIB.
